Lipoprotein biosynthesis (N-acyl transfer) in Thermodesulfobacterium commune DSM 2178

Class: Protein modification. Proteins placed by automatic annotation (unreviewed entries).

Member: apolipoprotein N-acyltransferase (EC 2.3.1.269). Genes: lnt (HL41_02935, A0A075WTW2)
  N-terminal S-1,2-diacyl-sn-glyceryl-L-cysteinyl-[lipoprotein] + a glycerophospholipid = N-acyl-S-1,2-diacyl-sn-glyceryl-L-cysteinyl-[lipoprotein] + a 2-acyl-sn-glycero-3-phospholipid + H(+) [RHEA:48228]
